Organism: Populus alba x Populus glandulosa

Ligands in cell-cell communication lists:
1. Pag.A13G000317.1.v3.1: listed by PlantPhoneDB; from orthologs
2. Pag.A13G000317.7.v3.1: listed by PlantPhoneDB; from orthologs
3. Pag.A15G000880.4.v3.1: listed by PlantPhoneDB; from orthologs
4. Pag.B15G000901.2.v3.1: listed by PlantPhoneDB; from orthologs

Receptor: Pag.B04G000844.3.v3.1